Glycolysis/gluconeogenesis in Lachnospiraceae nov ERR171283
Subsystem of AGORA2 Lachnospiraceae nov ERR171283, a genome-scale metabolic model of Lachnospiraceae nov ERR171283, version 2.01. It holds 32 reactions and 34 genes.
Reactions are grouped by the subsystem they have in other AGORA2 strains.

1. 6-phospho-beta-glucosidase (6PHBG), EC 3.2.1.86
   H2O + Salicin 6-phosphate -> 2-(Hydroxymethyl)phenol + D-Glucose 6-phosphate  (cytoplasm)
   Genes: ERR171283.contigs.RAST.CDS.3130

2. alpha-D-Glucose 6-phosphate ketol-isomerase (G6PI), EC 5.3.1.9
   D-Glucose 6-phosphate <-> beta-D-glucose 6-phosphate  (cytoplasm)
   Genes: ERR171283.contigs.RAST.CDS.1048

3. beta-D-Glucose 6-phosphate ketol-isomerase (G6PI3), EC 5.3.1.9
   beta-D-glucose 6-phosphate <-> D-Fructose 6-phosphate  (cytoplasm)
   Genes: ERR171283.contigs.RAST.CDS.1048

4. Phosphofructokinase (PFK), EC 2.7.1.11
   ATP + D-Fructose 6-phosphate -> ADP + D-Fructose 1,6-bisphosphate + H+  (cytoplasm)
   Genes: ERR171283.contigs.RAST.CDS.3212 or ERR171283.contigs.RAST.CDS.1751 or ERR171283.contigs.RAST.CDS.169 or ERR171283.contigs.RAST.CDS.3205

5. Fructose-Bisphosphate Aldolase (FBA), EC 4.1.2.13
   D-Fructose 1,6-bisphosphate <-> Dihydroxyacetone phosphate + Glyceraldehyde 3-phosphate  (cytoplasm)
   Genes: ERR171283.contigs.RAST.CDS.1768

6. Triose-Phosphate Isomerase (TPI), EC 5.3.1.1
   Dihydroxyacetone phosphate <-> Glyceraldehyde 3-phosphate  (cytoplasm)
   Genes: ERR171283.contigs.RAST.CDS.1166 or ERR171283.contigs.RAST.CDS.428

7. Glyceraldehyde-3-Phosphate Dehydrogenase (GAPD), EC 1.2.1.12, 1.2.1.59
   Glyceraldehyde 3-phosphate + NAD+ + phosphate <-> 3-Phospho-D-glyceroyl phosphate + H+ + NADH  (cytoplasm)
   Genes: ERR171283.contigs.RAST.CDS.1164

8. Acylphosphatase (ACYP), EC 3.6.1.7
   3-Phospho-D-glyceroyl phosphate + H2O -> 3-Phospho-D-glycerate + H+ + phosphate  (cytoplasm)
   Genes: ERR171283.contigs.RAST.CDS.3162

9. Phosphoglycerate Kinase (PGK), EC 2.7.2.3
   3-Phospho-D-glycerate + ATP <-> 3-Phospho-D-glyceroyl phosphate + ADP  (cytoplasm)
   Genes: ERR171283.contigs.RAST.CDS.1165

10. Phosphoglycerate Mutase (PGM), EC 5.4.2.1, 5.4.2.11, 5.4.2.12
   D-Glycerate 2-phosphate <-> 3-Phospho-D-glycerate  (cytoplasm)
   Genes: ERR171283.contigs.RAST.CDS.1168

11. Fructose-Bisphosphatase (FBP), EC 3.1.3.11
   D-Fructose 1,6-bisphosphate + H2O -> D-Fructose 6-phosphate + phosphate  (cytoplasm)
   Genes: ERR171283.contigs.RAST.CDS.2132

12. Glucose-6-Phosphate Isomerase (PGI), EC 5.3.1.9
   D-Glucose 6-phosphate <-> D-Fructose 6-phosphate  (cytoplasm)
   Genes: ERR171283.contigs.RAST.CDS.1048

13. phosphoglucomutase (PGMT2), EC 5.4.2.2
   beta D-Glucose 1-phosphate <-> beta-D-glucose 6-phosphate  (cytoplasm)
   Genes: ERR171283.contigs.RAST.CDS.1849

14. Salicin 6 phosphate glucohydrolase (6PHBG2), EC 3.2.1.86
   H2O + Salicin 6-phosphate -> 2-(Hydroxymethyl)phenol + beta-D-glucose 6-phosphate  (cytoplasm)
   Genes: ERR171283.contigs.RAST.CDS.3130

15. Arbutin 6-phosphate glucohydrolase (AB6PGH), EC 3.2.1.86
   Arbutin 6-phosphate + H2O -> D-Glucose 6-phosphate + Hydroquinone  (cytoplasm)
   Genes: ERR171283.contigs.RAST.CDS.3130

16. Arbutin 6-phosphate glucohydrolase (AB6PGH2), EC 3.2.1.86
   Arbutin 6-phosphate + H2O -> beta-D-glucose 6-phosphate + Hydroquinone  (cytoplasm)
   Genes: ERR171283.contigs.RAST.CDS.3130

17. alcohol dehydrogenase (ethanol) (ALCD2x), EC 1.1.1.1, 1.1.1.71
   Ethanol + NAD+ <-> Acetaldehyde + H+ + NADH  (cytoplasm)
   Genes: ERR171283.contigs.RAST.CDS.2294 or ERR171283.contigs.RAST.CDS.1940

18. Aldehyde Dehydrogenase (Acetaldehyde, NAD) (ALDD2x), EC 1.2.1.3, 1.2.1.5
   Acetaldehyde + H2O + NAD+ -> Acetate + 2 H+ + NADH  (cytoplasm)
   Genes: ERR171283.contigs.RAST.CDS.1941 or ERR171283.contigs.RAST.CDS.891 or ERR171283.contigs.RAST.CDS.2929

19. 6-phospho-beta-glucosidase (BGLA1), EC 3.2.1.86
   6-Phospho-beta-D-glucosyl-(1,4)-D-glucose + H2O -> D-Glucose 6-phosphate + D-glucose  (cytoplasm)
   Genes: ERR171283.contigs.RAST.CDS.3130

20. aldose 1-epimerase (glucose), reversible (GALM1r), EC 5.1.3.3
   beta D-glucose <-> D-glucose  (cytoplasm)
   Genes: ERR171283.contigs.RAST.CDS.2933

21. Hexokinase (D-Glucose:ATP) (HEX1), EC 2.7.1.1, 2.7.1.2
   ATP + D-glucose -> ADP + D-Glucose 6-phosphate + H+  (cytoplasm)
   Genes: ERR171283.contigs.RAST.CDS.960

22. Enolase (ENO), EC 4.2.1.11
   D-Glycerate 2-phosphate <-> H2O + Phosphoenolpyruvate  (cytoplasm)
   Genes: ERR171283.contigs.RAST.CDS.3078

23. Pyruvate Kinase (PYK), EC 2.7.1.40
   ADP + H+ + Phosphoenolpyruvate -> ATP + Pyruvate  (cytoplasm)
   Genes: ERR171283.contigs.RAST.CDS.1172

24. L-Lactate Dehydrogenase (LDH_L), EC 1.1.1.27
   L-lactate + NAD+ <-> H+ + NADH + Pyruvate  (cytoplasm)
   Genes: ERR171283.contigs.RAST.CDS.1597 or ERR171283.contigs.RAST.CDS.350

25. Pyruvate,phosphate dikinase. (PPDK), EC 2.7.9.1
   ATP + phosphate + Pyruvate -> AMP + H+ + Phosphoenolpyruvate + Diphosphate  (cytoplasm)
   Genes: ERR171283.contigs.RAST.CDS.873

26. phosphoenolpyruvate synthase (PPS), EC 2.7.9.2
   ATP + H2O + Pyruvate -> AMP + 2 H+ + Phosphoenolpyruvate + phosphate  (cytoplasm)
   Genes: ERR171283.contigs.RAST.CDS.1584

27. fructose-1-phosphate kinase (FRUK), EC 2.7.1.56
   ATP + D-Fructose 1-phosphate -> ADP + D-Fructose 1,6-bisphosphate + H+  (cytoplasm)
   Genes: ERR171283.contigs.RAST.CDS.3246 and unknown gene

28. glucose-1-phosphate adenylyltransferase (GLGC), EC 2.7.7.27
   ATP + D-Glucose 1-phosphate + H+ -> ADP alpha-D-glucoside(2-) + Diphosphate  (cytoplasm)
   Genes: ERR171283.contigs.RAST.CDS.1779 and (ERR171283.contigs.RAST.CDS.1104 or ERR171283.contigs.RAST.CDS.1780 or ERR171283.contigs.RAST.CDS.1105)

29. ATPD-glucose 6-phosphotransferase (HEXb), EC 2.7.1.1
   ATP + beta D-glucose -> ADP + beta-D-glucose 6-phosphate + H+  (cytoplasm)
   Genes: ERR171283.contigs.RAST.CDS.960

30. pyruvate dehydrogenase (dihydrolipoamide dehydrogenase) (PDHc), EC 1.8.1.4
   dihydrolipoamide + NAD+ -> H+ + lipoamide + NADH  (cytoplasm)
   Genes: ERR171283.contigs.RAST.CDS.1615

31. Phosphofructokinase (PFK_2), EC 2.7.1.11
   ATP + D-Tagatose 6-phosphate -> ADP + H+ + D-Tagatose 1,6-biphosphate  (cytoplasm)
   Genes: (ERR171283.contigs.RAST.CDS.3246 and unknown gene) or ERR171283.contigs.RAST.CDS.169 or ERR171283.contigs.RAST.CDS.1751 or ERR171283.contigs.RAST.CDS.3212 or ERR171283.contigs.RAST.CDS.3205

32. D-Glyceraldehyde:NAD+ Oxidoreductase Ec:1.2.1.3 (r0392)
   D-Glyceraldehyde + H2O + NAD+ <-> D-glycerate + 2 H+ + NADH  (cytoplasm)
   Genes: ERR171283.contigs.RAST.CDS.2929 or ERR171283.contigs.RAST.CDS.1941 or ERR171283.contigs.RAST.CDS.891